L-proline biosynthesis in Megasphaera paucivorans

Class: Amino-acid biosynthesis. Proteins placed by automatic annotation (unreviewed entries).

Sub-pathway: L-glutamate 5-semialdehyde from L-glutamate
Step 1 of 2: glutamate 5-kinase (EC 2.7.2.11). Genes: proB (SAMN05660299_02087, A0A1G9YIM4)
  L-glutamate + ATP = L-glutamyl 5-phosphate + ADP [RHEA:14877]
Step 2 of 2: glutamate-5-semialdehyde dehydrogenase (EC 1.2.1.41). Genes: proA (SAMN05660299_02088, A0A1G9YIQ6)
  L-glutamate 5-semialdehyde + phosphate + NADP(+) = L-glutamyl 5-phosphate + NADPH + H(+) [RHEA:19541]

Sub-pathway: L-proline from L-glutamate 5-semialdehyde
Step 1 of 1: pyrroline-5-carboxylate reductase (EC 1.5.1.2). Genes: proC (SAMN05660299_02731, A0A1H0BFX7)
  L-proline + NADP(+) = (S)-1-pyrroline-5-carboxylate + NADPH + 2 H(+) [RHEA:14109]
  L-proline + NAD(+) = (S)-1-pyrroline-5-carboxylate + NADH + 2 H(+) [RHEA:14105]
